Protein ubiquitination in Monosporascus ibericus

Class: Protein modification. Proteins placed by automatic annotation (unreviewed entries).

Other members. Genes: DL764_009343 (A0A4Q4SV84), DL764_009317 (A0A4Q4SVA0), DL764_007623 (A0A4Q4T335), DL764_007016 (A0A4Q4T3A0), DL764_006166 (A0A4Q4T5K1), DL764_005571 (A0A4Q4T8J1), DL764_005589 (A0A4Q4T8K6), DL764_006080 (A0A4Q4T8W8), DL764_005170 (A0A4Q4T9W5), DL764_003987 (A0A4Q4TEF2), DL764_004964 (A0A4Q4TEL9), DL764_003288 (A0A4Q4TH23), DL764_003873 (A0A4Q4TIJ7), DL764_002692 (A0A4Q4TJF8), DL764_002169 (A0A4Q4TRF3), DL764_001058 (A0A4Q4TTI0), DL764_000880 (A0A4V1XCK7)
